Organism: Capsicum annuum
Source: MapMan bin assignment (PLAZA 5.0)

Genes assigned to this bin (1):
- CAN.G943.55

MapMan bin: Lipid metabolism > lipid degradation > fatty acid degradation > auxiliary degradation activities > dienoyl-CoA reductase
Identifier: 5.7.3.5.3
Parent bin: Lipid metabolism > lipid degradation > fatty acid degradation > auxiliary degradation activities
